Nitrogen metabolism - Mariniblastus fucicola
KEGG pathway mff00910
Organism: Mariniblastus fucicola (Prokaryotes > Bacteria > Planctomycetota > Mariniblastus)
Derived from the reference map by orthology, which does not show that the pathway is active here.
Class: Metabolism > Energy metabolism

The biological process of the nitrogen cycle is a complex interplay among different microorganisms catalyzing different reactions, where nitrogen is found in various oxidation states ranging from +5 in nitrate to -3 in ammonia. The core nitrogen cycle involves four reduction pathways and two oxidation pathways. Nitrogen fixation is the process of reducing atmospheric molecular nitrogen to ammonia, a biologically useful reduced form incorporated into amino acids and other vital compounds. The ability of fixing atmospheric nitrogen by the nitrogenase enzyme complex is present in restricted prokaryotes (diazotrophs). The other reduction pathways are assimilatory nitrate reduction and dissimilatory nitrate reduction both for conversion to ammonia, and denitrification. Denitrification is a respiration in which nitrate or nitrite is reduced as a terminal electron acceptor under low oxygen or anoxic conditions, producing gaseous nitrogen compounds (N2, NO and N2O) to the atmosphere. The two oxidation pathways are nitrification and anaerobic ammonium oxidation (anammox). Nitrification is the oxidation of ammonia (NH3) with oxygen into nitrite followed by the oxidation of nitrite into nitrate. The first step is performed by ammonia-oxidizing microorganisms (e.g., Nitrosomonas and Nitrosococcus) and the second step by nitrite-oxidizing microorganisms (e.g., Nitrobacter). Anammox is a biochemical process of oxidizing ammonium (NH4+) into dinitrogen gas (N2) using nitrite as an electron acceptor. It occurs in the anammoxosome, a membrane bound compartment inside the cytoplasm, of anammox bacteria (e.g., Planctomycetes).

## Reactions
  Ammonia => L-Glutamine. ATP + L-Glutamate + Ammonia <=> ADP + Orthophosphate + L-Glutamine (R00253, EC 6.3.1.2). Catalysed by glutamine synthetase: glnII (MFFC18_06530), glnA (MFFC18_08310).
  L-Glutamate <=> Ammonia. L-Glutamate + NAD+ + H2O <=> 2-Oxoglutarate + Ammonia + NADH + H+ (R00243, EC 1.4.1.2, 1.4.1.3). Catalysed by glutamate dehydrogenase (NAD(P)+): gdhA_1 (MFFC18_11350); glutamate dehydrogenase: gdh (MFFC18_01600).
  L-Glutamate <=> Ammonia. L-Glutamate + NADP+ + H2O <=> 2-Oxoglutarate + Ammonia + NADPH + H+ (R00248, EC 1.4.1.13, 1.4.1.3, 1.4.1.4). Catalysed by glutamate dehydrogenase (NAD(P)+): gdhA_1; glutamate dehydrogenase (NADP+): gdhA_2 (MFFC18_19740); glutamate synthase (NADPH) large chain: gltB_2 (MFFC18_22780); glutamate synthase (NADPH) small chain: gltB_1 (MFFC18_22770).
  L-Glutamine => L-Glutamate. 2 L-Glutamate + NADP+ <=> L-Glutamine + 2-Oxoglutarate + NADPH + H+ (R00114, EC 1.4.1.13). Catalysed by glutamate synthase (NADPH) large chain: gltB_2; glutamate synthase (NADPH) small chain: gltB_1.
  CO2 => HCO3-. HCO3- + H+ <=> CO2 + H2O (R10092, EC 4.2.1.1). Catalysed by carbonic anhydrase: cynT (MFFC18_33770), can (MFFC18_09050).
  Nitrile => Ammonia. Nitrile + 2 H2O <=> Carboxylate + Ammonia (R00540, EC 3.5.5.1). Catalysed by nitrilase: nitA (MFFC18_08010).
